Pathway: Protein export - Paenibacillus psychroresistens
KEGG pathway ppsc03060
Organism: Paenibacillus psychroresistens (Prokaryotes > Bacteria > Bacilli > Paenibacillus)
Genes are placed on KEGG's reference pathway by orthology. The organism may not use every step.
Class: Genetic Information Processing > Folding, sorting and degradation

The protein export is the active transport of proteins from the cytoplasm to the exterior of the cell, or to the periplasmic compartment in Gram-negative bacteria. The sec dependent pathway is the general protein export system that transports newly synthesized proteins into or across the cell membrane. The translocation channel is formed from a conserved trimeric membrane protein complex, called the Sec61/SecY complex. The twin-arginine translocation (Tat) pathway is another protein transport system that transports folded proteins in bacteria, archaea, and chloroplasts. Many Tat systems comprise three functionally different membrane proteins, TatA, TatB, and TatC, but TatA and TatE seem to have overlapping functions, with TatA having by far the more important role.

## Genes
ffs (EHS13_32370): signal recognition particle 4.5S RNA [K01983]
secA (EHS13_00655): preprotein translocase subunit SecA [K03070; EC 7.4.2.8]
secD (EHS13_11285): preprotein translocase subunit SecD [K03072]
secE (EHS13_01055): preprotein translocase subunit SecE [K03073]
secF (EHS13_11290): preprotein translocase subunit SecF [K03074]
secG (EHS13_02075): preprotein translocase subunit SecG [K03075]
secY (EHS13_01230): preprotein translocase subunit SecY [K03076]
lepB (EHS13_13910): signal peptidase I [K03100; EC 3.4.21.89]
lepB (EHS13_15620): signal peptidase I [K03100; EC 3.4.21.89]
lepB (EHS13_28695): signal peptidase I [K03100; EC 3.4.21.89]
EHS13_13365: lipoprotein signal peptidase [K03101; EC 3.4.23.36]
lspA (EHS13_21615): signal peptidase II [K03101; EC 3.4.23.36]
lspA (EHS13_29110): signal peptidase II [K03101; EC 3.4.23.36]
EHS13_15590: signal recognition particle protein [K03106; EC 3.6.5.4]
ftsY (EHS13_15580): signal recognition particle-docking protein FtsY [K03110]
tatC (EHS13_28250): sec-independent protein translocase protein TatC [K03118]
yajC (EHS13_11255): preprotein translocase subunit YajC [K03210]
EHS13_28390: YidC/Oxa1 family membrane protein insertase [K03217]
yidC (EHS13_36010): membrane protein insertase YidC [K03217]
